# Streptococcus dysgalactiae subsp. equisimilis NCTC6179

Carbohydrate-active enzymes of this genome, by CAZy family (locus or protein name [GenBank protein]).
Taxonomy ID: 119602
Lineage: cellular organisms; Bacteria; Bacillati; Bacillota; Bacilli; Lactobacillales; Streptococcaceae; Streptococcus; Streptococcus dysgalactiae group; Streptococcus dysgalactiae
Glycoside Hydrolases (GH) in 33 proteins; GlycosylTransferases (GT) in 17 proteins; Polysaccharide Lyases (PL) in 4 proteins; Carbohydrate Esterases (CE) in 2 proteins; Carbohydrate-Binding Modules (CBM) in 9 proteins

GH1
  NCTC6179_00714 (BglA) [SQF66551.1]
  NCTC6179_01660 (GmuD) [SQF67468.1]
GH2
  NCTC6179_01458 (UidA) [SQF67269.1]
  NCTC6179_01648 (LacZ) [SQF67456.1]
GH3
  NCTC6179_01451 (Nag3) [SQF67262.1]
GH13
  NCTC6179_00675 (AmyS) [SQF66513.1]
  NCTC6179_00369 (Amye_2) [SQF66216.1]
  NCTC6179_00296 (DexB) [SQF66151.1]
  NCTC6179_02161 (DexS) [SQF67951.1]
  NCTC6179_01899 (TvaI) [SQF67692.1]
  NCTC6179_00368 (Amye_1) [SQF66215.1]
GH18
  NCTC6179_01869 (EndoS) [SQF67662.1]
GH23
  NCTC6179_01066 [SQF66892.1]
GH25
  NCTC6179_00774 [SQF66610.1]
GH32
  NCTC6179_01871 (ScrB) [SQF67664.1]
GH35
  NCTC6179_00840 (BgA) [SQF66675.1]
GH38
  NCTC6179_01664 (MngB) [SQF67472.1]
GH73
  NCTC6179_00976 (Mur1-1) [SQF66805.1]
  NCTC6179_00977 (AlyS) [SQF66806.1]
  NCTC6179_01829 (LytG) [SQF67622.1]
GH77
  NCTC6179_01404 (MalQ) [SQF67215.1]
GH84
  NCTC6179_01661 (HyL) [SQF67469.1]
GH88
  NCTC6179_00807 (UgL) [SQF66642.1]
GH92
  NCTC6179_01656 [SQF67464.1]
GH125
  NCTC6179_01663 [SQF67471.1]
GHnc
  NCTC6179_02259 (IsaA) [SQF68049.1]
  NCTC6179_02093 [SQF67884.1]
  NCTC6179_00526 [SQF66366.1]
GT2
  NCTC6179_00669 (YfdH) [SQF66507.1]
  NCTC6179_00912 (RgpbC) [SQF66744.1]
  NCTC6179_00917 (ArnC) [SQF66749.1]
  NCTC6179_00791 (IcaA) [SQF66627.1]
  NCTC6179_00915 [SQF66747.1]
GT4
  NCTC6179_00920 (Mgta_2) [SQF66752.1]
  NCTC6179_00911 (RgpaC) [SQF66743.1]
  NCTC6179_00677 (Mgta_1) [SQF66515.1]
  NCTC6179_00676 [SQF66514.1]
GT5
  NCTC6179_00880 (GlgA) [SQF66713.1]
GT28
  NCTC6179_01567 (MurG) [SQF67376.1]
GT35
  NCTC6179_01403 (GlgP) [SQF67214.1]
GT51
  NCTC6179_02062 (Pbp2) [SQF67854.1]
  NCTC6179_00147 (PbpD) [SQF66008.1]
  NCTC6179_01719 (Pbp1A) [SQF67515.1]
GT119
  NCTC6179_00783 (Ftsw_2) [SQF66619.1]
  NCTC6179_00856 (Ftsw_3) [SQF66690.1]
PL12
  NCTC6179_00803 [SQF66638.1]
PLnc
  NCTC6179_02101 [SQF67892.1]
  NCTC6179_00518 [SQF66358.1]
CE4
  NCTC6179_01475 (XynD) [SQF67286.1]
CE9
  NCTC6179_01760 (NagA) [SQF67555.1]
CBM34+GH13
  NCTC6179_01413 (AmyB) [SQF67224.1]
CBM41+CBM41+CBM48+GH13
  NCTC6179_00298 (Pula_1) [SQF66153.1]
CBM41+CBM48+GH13
  NCTC6179_00876 (Pula_2) [SQF66709.1]
CBM48+GH13
  NCTC6179_00877 (GlgB) [SQF66710.1]
  NCTC6179_00817 (Pulα-1) [SQF66652.1]
CBM50
  NCTC6179_00633 [SQF66471.1]
CBM70+PL8
  NCTC6179_00813 (HylB) [SQF66648.1]